AMP biosynthesis via salvage pathway in Pseudovibrio exalbescens

Class: Purine metabolism. Proteins placed by automatic annotation (unreviewed entries).

Sub-pathway: AMP from ADP
Step 1 of 1: adenylate kinase (EC 2.7.4.3). Genes: adk (A3843_16585, A0A1U7JDF9)
  AMP + ATP = 2 ADP [RHEA:12973]

Sub-pathway: AMP from adenine
Step 1 of 1: adenine phosphoribosyltransferase (EC 2.4.2.7). Genes: apt (A3843_04170, A0A1U7JLF3)
  AMP + diphosphate = 5-phospho-alpha-D-ribose 1-diphosphate + adenine [RHEA:16609]
